Aminoacyl-tRNA synthetases in Candidatus Melainabacteria bacterium MEL.A1

Genome GCA_001765415.1 (Other_Bacteria); 22 of 26 orthologous groups present.

- AlaS, Alanyl-tRNA synthetase (COG0013; EC 6.1.1.7): BHV42_05010 (AOR38603.1, 867 aa)
  tRNA(Ala) + L-alanine + ATP = L-alanyl-tRNA(Ala) + AMP + diphosphate
- ArgS, Arginyl-tRNA synthetase (COG0018; EC 6.1.1.19): BHV42_01930 (AOR38027.1, 580 aa)
  tRNA(Arg) + L-arginine + ATP = L-arginyl-tRNA(Arg) + AMP + diphosphate
- AspS, Aspartyl-tRNA synthetase (COG0173; EC 6.1.1.12): BHV42_00235 (AOR37717.1, 595 aa)
  tRNA(Asp) + L-aspartate + ATP = L-aspartyl-tRNA(Asp) + AMP + diphosphate
- CysS, Cysteinyl-tRNA synthetase (COG0215; EC 6.1.1.16): BHV42_04605 (AOR38528.1, 457 aa)
  tRNA(Cys) + L-cysteine + ATP = L-cysteinyl-tRNA(Cys) + AMP + diphosphate
- GatA, Asp-tRNAAsn/Glu-tRNAGln amidotransferase A subunit or related amidase (COG0154; EC 6.3.5.7): BHV42_06785 (AOR38936.1, 487 aa)
  L-glutamyl-tRNA(Gln) + L-glutamine + ATP + H2O = L-glutaminyl-tRNA(Gln) + L-glutamate + ADP + phosphate + H(+)
- GatB, Asp-tRNAAsn/Glu-tRNAGln amidotransferase B subunit (COG0064): BHV42_07815 (AOR39126.1, 480 aa)
- GatC, Asp-tRNAAsn/Glu-tRNAGln amidotransferase C subunit (COG0721): BHV42_02515 (AOR38138.1, 93 aa)
- GlyS, Glycyl-tRNA synthetase beta subunit (COG0751; EC 6.1.1.14): BHV42_02720 (AOR38176.1, 682 aa)
  tRNA(Gly) + glycine + ATP = glycyl-tRNA(Gly) + AMP + diphosphate
- GlyQ, Glycyl-tRNA synthetase alpha subunit (COG0752; EC 6.1.1.14): BHV42_01330 (AOR37915.1, 290 aa)
  tRNA(Gly) + glycine + ATP = glycyl-tRNA(Gly) + AMP + diphosphate
- HisS, Histidyl-tRNA synthetase (COG0124; EC 6.1.1.21): BHV42_06005 (AOR39420.1, 413 aa)
  tRNA(His) + L-histidine + ATP = L-histidyl-tRNA(His) + AMP + diphosphate + H(+)
- IleS, Isoleucyl-tRNA synthetase (COG0060; EC 6.1.1.5): BHV42_04405 (AOR38488.1, 940 aa)
  tRNA(Ile) + L-isoleucine + ATP = L-isoleucyl-tRNA(Ile) + AMP + diphosphate
- LeuS, Leucyl-tRNA synthetase (COG0495; EC 6.1.1.4): BHV42_08370 (AOR39231.1, 830 aa)
  tRNA(Leu) + L-leucine + ATP = L-leucyl-tRNA(Leu) + AMP + diphosphate
- LysU, Lysyl-tRNA synthetase (class II) (COG1190; EC 6.1.1.6): BHV42_03575 (AOR38332.1, 510 aa)
  tRNA(Lys) + L-lysine + ATP = L-lysyl-tRNA(Lys) + AMP + diphosphate
- MetG, Methionyl-tRNA synthetase (COG0143; EC 6.1.1.10): BHV42_05885 (AOR38769.1, 520 aa)
  tRNA(Met) + L-methionine + ATP = L-methionyl-tRNA(Met) + AMP + diphosphate
- PheS, Phenylalanyl-tRNA synthetase alpha subunit (COG0016; EC 6.1.1.20): BHV42_07805 (AOR39124.1, 344 aa)
  tRNA(Phe) + L-phenylalanine + ATP = L-phenylalanyl-tRNA(Phe) + AMP + diphosphate + H(+)
- PheT, Phenylalanyl-tRNA synthetase beta subunit (COG0072; EC 6.1.1.20): BHV42_04425 (AOR38492.1, 821 aa)
  tRNA(Phe) + L-phenylalanine + ATP = L-phenylalanyl-tRNA(Phe) + AMP + diphosphate + H(+)
- ProS, Prolyl-tRNA synthetase (COG0442; EC 6.1.1.15): BHV42_02015 (AOR38042.1, 578 aa)
  tRNA(Pro) + L-proline + ATP = L-prolyl-tRNA(Pro) + AMP + diphosphate
- SerS, Seryl-tRNA synthetase (COG0172; EC 6.1.1.11): BHV42_01700 (AOR37983.1, 421 aa)
  (1) tRNA(Ser) + L-serine + ATP = L-seryl-tRNA(Ser) + AMP + diphosphate + H(+). (2) tRNA(Sec) + L-serine + ATP = L-seryl-tRNA(Sec) + AMP + diphosphate + H(+)
- TrpS, Tryptophanyl-tRNA synthetase (COG0180; EC 6.1.1.2): BHV42_01970 (AOR38034.1, 347 aa)
  tRNA(Trp) + L-tryptophan + ATP = L-tryptophyl-tRNA(Trp) + AMP + diphosphate + H(+)
- TyrS, Tyrosyl-tRNA synthetase (COG0162; EC 6.1.1.1): BHV42_06815 (AOR38942.1, 405 aa)
  tRNA(Tyr) + L-tyrosine + ATP = L-tyrosyl-tRNA(Tyr) + AMP + diphosphate + H(+)
- ThrS, Threonyl-tRNA synthetase (COG0441; EC 6.1.1.3): BHV42_02850 (AOR38197.1, 620 aa)
  tRNA(Thr) + L-threonine + ATP = L-threonyl-tRNA(Thr) + AMP + diphosphate + H(+)
- ValS, Valyl-tRNA synthetase (COG0525; EC 6.1.1.9): BHV42_03730 (AOR38363.1, 889 aa)
  tRNA(Val) + L-valine + ATP = L-valyl-tRNA(Val) + AMP + diphosphate
Not found in this genome: AsnS (COG0017), GRS1 (COG0423), LysS (COG1384), SepRS (COG2024)
